Ether lipid metabolism - Photobacterium profundum
KEGG pathway ppr00565
Organism: Photobacterium profundum (Prokaryotes > Bacteria > other Gammaproteobacteria > Photobacterium)
Genes are placed on KEGG's reference pathway by orthology. The organism may not use every step.
Class: Metabolism > Lipid metabolism

Reactions:
O-1-Alk-1-enyl-2-acyl-sn-glycero-3-phosphoethanolamine => 1-(1-Alkenyl)-sn-glycero-3-phosphoethanolamine. O-1-Alk-1-enyl-2-acyl-sn-glycero-3-phosphoethanolamine + H2O <=> 1-(1-Alkenyl)-sn-glycero-3-phosphoethanolamine + Carboxylate (R07379, EC 3.1.1.4). Catalysed by phospholipase A1/A2: WS0018 (PBPRA1301).
1-Radyl-2-acyl-sn-glycero-3-phosphocholine => 1-Organyl-2-lyso-sn-glycero-3-phosphocholine. 1-Radyl-2-acyl-sn-glycero-3-phosphocholine + H2O <=> 1-Organyl-2-lyso-sn-glycero-3-phosphocholine + Carboxylate (R07387, EC 3.1.1.4). Catalysed by phospholipase A1/A2: WS0018.
